Activation of ATR in response to replication stress

Organism: Bos taurus
Source: Reactome R-BTA-176187; GO: DNA replication (GO:0006260)

Inferred computationally, by protein orthology, from the curated human pathway; names of forms and residue numbers follow that pathway's proteins.

Part of: G2/M Checkpoints

Evidence (PubMed): 16314342, 15530773, 12791985, 12781359

Steps in order:

Step 1: Stalling of DNA replication fork and RPA binding
RPA heterotrimer + Persistent single-stranded DNA -> RPA complexed to ssDNA
Takes place in: nucleoplasm
Where:
  RPA heterotrimer = complex of RPA2, RPA1, RPA3
  RPA complexed to ssDNA = complex of RPA heterotrimer, Persistent single-stranded DNA
Evidence (PubMed): 15833913, 8196638, 9242902, 12791985, 10473346, 12142537, 10051570, 16387650, 10373362
Followed by: step 4, step 2

Step 2: Recruitment of Rad17-RFC complex to DNA
RAD17:RFC + RPA complexed to ssDNA -> Rad17-RFC complex bound to DNA
Takes place in: nucleoplasm
Where:
  RAD17:RFC = complex of RFC5, RFC3, RFC2, RAD17, RFC4
  Rad17-RFC complex bound to DNA = complex of RAD17:RFC, RPA complexed to ssDNA
Evidence (PubMed): 14624239, 12578958, 15279787, 14605214
Followed by: step 3

Step 3: Recruitment of the 9-1-1 complex to DNA
RAD9:HUS1:RAD1 + Rad17-RFC complex bound to DNA -> Rad9-Hus1-Rad1 bound to DNA
Takes place in: nucleoplasm
Enzyme or catalyst: Rad17-RFC complex bound to DNA, DNA clamp loader activity
Where:
  RAD9:HUS1:RAD1 = complex of RAD1, RAD9, E1BG06
  RAD9 = any of RAD9A, RAD9B
  Rad9-Hus1-Rad1 bound to DNA = complex of RAD9:HUS1:RAD1, Rad17-RFC complex bound to DNA
Evidence (PubMed): 14624239, 12578958, 8943031, 10777662, 12237462, 15210332, 14605214, 14500360

Step 4: Binding of ATR-ATRIP to the RPA-ssDNA complex
ATR:ATRIP + RPA complexed to ssDNA -> ATR:ATRIP:RPA:ssDNA signaling complex
Takes place in: nucleoplasm
Where:
  ATR:ATRIP = complex of ATR, ATRIP
  ATR:ATRIP:RPA:ssDNA signaling complex = complex of ATR:ATRIP, RPA complexed to ssDNA
Evidence (PubMed): 12015327, 15743907, 16327781, 15451423, 12791985, 10950868, 8019001, 10559981, 16407120, 15371427
Followed by: step 6

Step 5: Loading of claspin onto DNA during replication origin firing
CDK:DDK:MCM10:active pre-replicative complex:CDC45 + CLSPN -> Cdc45:CDK:DDK:Mcm10:claspin:pre-replicative complex
Takes place in: nucleoplasm
Where:
  CDK:DDK:MCM10:active pre-replicative complex:CDC45 = complex of CDK:DDK:MCM10:active pre-replicative complex, CDC45
  CDK:DDK:MCM10:active pre-replicative complex = complex of DDK, CDK, MCM10:active pre-replicative complex
  DDK = complex of CDC7, DBF4
  CDK = complex of Ghost homologue of cyclin, CDK2
  MCM10:active pre-replicative complex = complex of active pre-replicative complex, A0A3Q1M8P0
  active pre-replicative complex = complex of MCM2-7, CDC6:ORC:origin complex
  MCM2-7 = complex of MCM3:MCM5, MCM2:MCM4:MCM6:MCM7
  MCM3:MCM5 = complex of MCM5, MCM3
  MCM2:MCM4:MCM6:MCM7 = complex of MCM2, MCM4:MCM6:MCM7
  MCM4:MCM6:MCM7 = complex of MCM4, MCM7, MCM6
  CDC6:ORC:origin complex = complex of ORC:origin of replication, CDC6
  ORC:origin of replication = complex of ORC5, phospho-ORC6, ORC1, Ghost homologue of origin of replication, Orc2 associated with MCM8, ORC3, ORC4
  phospho-ORC6: with O-phospho-L-threonine at 195
  Orc2 associated with MCM8 = complex of ORC2, MCM8
  Cdc45:CDK:DDK:Mcm10:claspin:pre-replicative complex = complex of CDK:DDK:MCM10:active pre-replicative complex:CDC45, CLSPN
Evidence (PubMed): 16148040, 12620222, 15226314, 12545175, 11090622, 15279790
Followed by: step 6

Step 6: Activation of claspin
2 ATP + Cdc45:CDK:DDK:Mcm10:claspin:pre-replicative complex -> Cdc45:CDK:DDK:Mcm10:Activated claspin:pre-replicative complex + 2 ADP
Takes place in: nucleoplasm
Enzyme or catalyst: ATR:ATRIP, protein serine/threonine kinase activity (active unit: ATR) (EC 2.7.11.-)
Where:
  Cdc45:CDK:DDK:Mcm10:Activated claspin:pre-replicative complex = complex of CDK:DDK:MCM10:active pre-replicative complex:CDC45, phospho-CLSPN
  phospho-CLSPN: with O-phospho-L-serine at 945, O-phospho-L-threonine at 916
Evidence (PubMed): 15707391, 12620222, 12545175, 11090622, 15279790

Participating genes (34): A0A3Q1M8P0, ATR, ATRIP, CDC45, CDC6, CDC7, CDK2, CLSPN, DBF4, E1BG06, MCM2, MCM3, MCM4, MCM5, MCM6, MCM7, MCM8, ORC1, ORC2, ORC3, ORC4, ORC5, ORC6, RAD1, RAD17, RAD9A, RAD9B, RFC2, RFC3, RFC4, RFC5, RPA1, RPA2, RPA3